Pathway: Spliceosome - Phyllostomus hastatus (greater spear-nosed bat)
KEGG pathway phas03040
Organism: Phyllostomus hastatus (greater spear-nosed bat) (Eukaryotes > Animals > Mammals > Chiroptera)
Genes are placed on KEGG's reference pathway by orthology. The organism may not use every step.
Class: Genetic Information Processing > Transcription

After transcription, eukaryotic mRNA precursors contain protein-coding exons and noncoding introns. In the following splicing, introns are excised and exons are joined by a macromolecular complex, the spliceosome. The standard spliceosome is made up of five small nuclear ribonucleoproteins (snRNPs), U1, U2, U4, U5, and U6 snRNPs, and several spliceosome-associated proteins (SAPs). Spliceosomes are not a simple stable complex, but a dynamic family of particles that assemble on the mRNA precursor and help fold it into a conformation that allows transesterification to proceed. Various spliceosome forms (e.g. A-, B- and C-complexes) have been identified.

## Genes
123810362: heat shock 70 kDa protein 1 [K03283]
123810504: heat shock 70 kDa protein 1-like [K03283]
HSPA8 (123832579): heat shock cognate 71 kDa protein [K03283]
SNW1 (123808258): SNW domain-containing protein 1 [K06063]
PPIE (123831859): peptidyl-prolyl isomerase E (cyclophilin E) [K09564; EC 5.2.1.8]
PPIH (123831827): peptidyl-prolyl isomerase H (cyclophilin H) [K09567; EC 5.2.1.8]
PRPF19 (123829359): pre-mRNA-processing factor 19 [K10599; EC 2.3.2.27]
SNRPB (123815296): small nuclear ribonucleoprotein B and B' [K11086]
SNRPD1 (123826444): small nuclear ribonucleoprotein D1 [K11087]
SNRPD3 (123806568): small nuclear ribonucleoprotein D3 [K11088]
SNRPA (123823728): U1 small nuclear ribonucleoprotein A [K11091]
SNRPA1 (123809709): U2 small nuclear ribonucleoprotein A' [K11092]
SNRNP70 (123830232): U1 small nuclear ribonucleoprotein 70kDa [K11093]
SNRPB2 (123814898): U2 small nuclear ribonucleoprotein B'' [K11094]
123815043: U1 small nuclear ribonucleoprotein C [K11095]
SNRPC (123816334): U1 small nuclear ribonucleoprotein C [K11095]
SNRPD2 (123822990): small nuclear ribonucleoprotein D2 [K11096]
123819296: small nuclear ribonucleoprotein E-like [K11097]
SNRPF (123810691): small nuclear ribonucleoprotein F [K11098]
123831251: small nuclear ribonucleoprotein F [K11098]
SART1 (123829584): U4/U6.U5 tri-snRNP-associated protein 1 [K11984]
LSM2 (123810411): U6 snRNA-associated Sm-like protein LSm2 [K12621]
LSM3 (123814489): U6 snRNA-associated Sm-like protein LSm3 [K12622]
123824041: U6 snRNA-associated Sm-like protein LSm3 [K12622]
123807098: U6 snRNA-associated Sm-like protein LSm4 [K12623]
LSM4 (123828207): U6 snRNA-associated Sm-like protein LSm4 [K12623]
LSM5 (123811629): U6 snRNA-associated Sm-like protein LSm5 [K12624]
123827485: U6 snRNA-associated Sm-like protein LSm5 [K12624]
LSM6 (123814000): U6 snRNA-associated Sm-like protein LSm6 [K12625]
123819856: U6 snRNA-associated Sm-like protein LSm6 [K12625]
LSM7 (123813774): U6 snRNA-associated Sm-like protein LSm7 [K12626]
LSM8 (123824472): U6 snRNA-associated Sm-like protein LSm8 [K12627]
PRPF4 (123819978): U4/U6 small nuclear ribonucleoprotein PRP4 [K12662]
PPIL1 (123822264): peptidyl-prolyl cis-trans isomerase-like 1 [K12733; EC 5.2.1.8]
HNRNPA1 (123812484): heterogeneous nuclear ribonucleoprotein A1/A3 [K12741]
123819472: heterogeneous nuclear ribonucleoprotein A1/A3 [K12741]
HNRNPA3 (123820373): heterogeneous nuclear ribonucleoprotein A1/A3 [K12741]
123825896: heterogeneous nuclear ribonucleoprotein A1/A3 [K12741]
DDX46 (123808135): ATP-dependent RNA helicase DDX46/PRP5 [K12811; EC 5.6.2.7]
DDX39B (123810399): spliceosome RNA helicase DDX39B [K12812; EC 5.6.2.7]
DHX16 (123810336): pre-mRNA-splicing factor ATP-dependent RNA helicase DHX16 [K12813; EC 5.6.2.6]
DHX38 (123806083): pre-mRNA-splicing factor ATP-dependent RNA helicase DHX38/PRP16 [K12815; EC 5.6.2.6]
CDC40 (123822145): pre-mRNA-processing factor 17 [K12816]
123831131: LOW QUALITY PROTEIN: uncharacterized protein LOC123831131 [K12817]
DHX8 (123817009): ATP-dependent RNA helicase DHX8/PRP22 [K12818; EC 5.6.2.6]
SLU7 (123812157): pre-mRNA-processing factor SLU7 [K12819]
DHX15 (123815710): pre-mRNA-splicing factor ATP-dependent RNA helicase DHX15 [K12820; EC 5.6.2.6]
PRPF40B (123812924): pre-mRNA-processing factor 40 [K12821]
PRPF40A (123813338): pre-mRNA-processing factor 40 [K12821]
RBM25 (123808043): RNA-binding protein 25 [K12822]
DDX5 (123816707): probable ATP-dependent RNA helicase DDX5 [K12823; EC 5.6.2.7]
TCERG1 (123810152): transcription elongation regulator 1 [K12824]
SF3A1 (123810987): splicing factor 3A subunit 1 [K12825]
SF3A2 (123813763): splicing factor 3A subunit 2 [K12826]
SF3A3 (123831834): splicing factor 3A subunit 3 [K12827]
SF3B1 (123824488): splicing factor 3B subunit 1 [K12828]
SF3B2 (123829543): splicing factor 3B subunit 2 [K12829]
SF3B3 (123805871): splicing factor 3B subunit 3 [K12830]
SF3B4 (123804450): splicing factor 3B subunit 4 [K12831]
123823325: splicing factor 3B subunit 4 [K12831]
SF3B5 (123821781): splicing factor 3B subunit 5 [K12832]
SF3B6 (123822558): pre-mRNA branch site protein p14 [K12833]
PHF5A (123816024): PHD finger-like domain-containing protein 5A [K12834]
DDX42 (123816671): ATP-dependent RNA helicase DDX42 [K12835; EC 5.6.2.7]
U2AF1 (123828061): splicing factor U2AF 35 kDa subunit [K12836]
U2AF2 (123813379): splicing factor U2AF 65 kDa subunit [K12837]
PUF60 (123832940): poly(U)-binding-splicing factor PUF60 [K12838]
SMNDC1 (123828961): survival of motor neuron-related-splicing factor 30 [K12839]
RBM17 (123831346): splicing factor 45 [K12840]
CHERP (123828249): calcium homeostasis endoplasmic reticulum protein [K12841]
U2SURP (123826870): U2-associated protein SR140 [K12842]
PRPF3 (123804733): U4/U6 small nuclear ribonucleoprotein PRP3 [K12843]
PRPF31 (123824160): U4/U6 small nuclear ribonucleoprotein PRP31 [K12844]
SNU13 (123816149): NHP2-like protein 1 [K12845]
SNRNP27 (123811083): U4/U6.U5 tri-snRNP-associated protein 3 [K12846]
USP39 (123811532): U4/U6.U5 tri-snRNP-associated protein 2 [K12847]
ZMAT2 (123808868): U4/U6.U5 tri-snRNP component SNU23 [K12848]
PRPF38A (123831577): pre-mRNA-splicing factor 38A [K12849]
PRPF38B (123804371): pre-mRNA-splicing factor 38B [K12850]
EFTUD2 (123817403): 116 kDa U5 small nuclear ribonucleoprotein component [K12852]
SNRNP200 (123812106): pre-mRNA-splicing helicase BRR2 [K12854; EC 5.6.2.6]
PRPF6 (123814805): pre-mRNA-processing factor 6 [K12855]
PRPF8 (123817001): pre-mRNA-processing factor 8 [K12856]
SNRNP40 (123831832): Prp8 binding protein [K12857]
DDX23 (123812959): ATP-dependent RNA helicase DDX23/PRP28 [K12858; EC 5.6.2.7]
TXNL4A (123826094): U5 snRNP protein, DIM1 family [K12859]
CDC5L (123821341): cell division cycle 5-like protein [K12860]
BCAS2 (123804467): pre-mRNA-splicing factor SPF27 [K12861]
PLRG1 (123814151): pleiotropic regulator 1 isoform X1 [K12862]
CWC15 (123805460): protein CWC15 [K12863]
CTNNBL1 (123815352): beta-catenin-like protein 1 [K12864]
PQBP1 (123832725): polyglutamine-binding protein 1 [K12865]
WBP11 (123812953): WW domain-binding protein 11 [K12866]
XAB2 (123813228): pre-mRNA-splicing factor SYF1 [K12867]
SYF2 (123831937): pre-mRNA-splicing factor SYF2 [K12868]
CRNKL1 (123815149): crooked neck-like protein 1 [K12869]
ISY1 (123826116): pre-mRNA-splicing factor ISY1 [K12870]
CCDC12 (123830517): coiled-coil domain-containing protein 12 [K12871]
RBM22 (123813234): pre-mRNA-splicing factor RBM22/SLT11 [K12872]
BUD31 (123818172): bud site selection protein 31 [K12873]
AQR (123807936): intron-binding protein aquarius [K12874]
ACIN1 (123820519): apoptotic chromatin condensation inducer in the nucleus isoform X1 [K12875]
RBM8A (123804528): RNA-binding protein 8A isoform X1 [K12876]
123820307: RNA-binding protein 8A [K12876]
MAGOHB (123812713): protein mago nashi homolog 2 isoform X1 [K12877]
123815173: protein mago nashi [K12877]
123815281: protein mago nashi [K12877]
MAGOH (123831025): protein mago nashi homolog [K12877]
THOC1 (123826231): THO complex subunit 1 [K12878]
123816391: THO complex subunit 2 [K12879]
THOC2 (123827719): THO complex subunit 2 [K12879]
THOC3 (123810167): THO complex subunit 3 [K12880]
ALYREF (123816911): THO complex subunit 4 [K12881]
NCBP1 (123820277): nuclear cap-binding protein subunit 1 isoform X1 [K12882]
NCBP2L (123805024): LOW QUALITY PROTEIN: nuclear cap-binding protein subunit 2-like [K12883]
123819082: nuclear cap-binding protein subunit 2 [K12883]
NCBP2 (123826856): nuclear cap-binding protein subunit 2 [K12883]
HNRNPC (123808922): heterogeneous nuclear ribonucleoprotein C1/C2 [K12884]
123816319: heterogeneous nuclear ribonucleoprotein C1/C2 [K12884]
RBMX (123819084): heterogeneous nuclear ribonucleoprotein G [K12885]
HNRNPK (123819661): heterogeneous nuclear ribonucleoprotein K [K12886]
HNRNPM (123826558): heterogeneous nuclear ribonucleoprotein M [K12887]
HNRNPU (123832780): heterogeneous nuclear ribonucleoprotein U [K12888]
SRSF1 (123816864): serine/arginine-rich splicing factor 1 [K12890]
SRSF2 (123816689): serine/arginine-rich splicing factor 2/8 [K12891]
SRSF3 (123821718): serine/arginine-rich splicing factor 3 [K12892]
SRSF5 (123808636): serine/arginine-rich splicing factor 4/5/6 [K12893]
SRSF6 (123815248): serine/arginine-rich splicing factor 4/5/6 [K12893]
SRSF4 (123832167): serine/arginine-rich splicing factor 4/5/6 [K12893]
SRSF7 (123812010): serine/arginine-rich splicing factor 7 [K12896]
TRA2A (123811417): transformer-2 protein homolog alpha isoform X1 [K12897]
TRA2B (123827108): transformer-2 protein homolog beta isoform X1 [K12897]
SRSF10 (123831631): serine\/arginine-rich splicing factor 10 isoform X1 [K12900]
EIF4A3 (123817607): eukaryotic initiation factor 4A-III [K13025; EC 5.6.2.7]
SF1 (123829289): splicing factor 1 [K13095]
FUS (123825569): RNA-binding protein FUS isoform X1 [K13098]
123808119: G patch domain and KOW motifs-containing protein [K13101]
GPKOW (123832730): G patch domain and KOW motifs-containing protein [K13101]
BUD13 (123818496): pre-mRNA-splicing factor CWC26 [K13106]
RBMX2 (123827785): RNA-binding motif protein, X-linked 2 [K13107]
SNIP1 (123831814): smad nuclear-interacting protein 1 [K13108]
THOC5 (123810936): THO complex subunit 5 [K13174]
THOC6 (123807155): THO complex subunit 6 [K13175]
THOC7 (123814544): THO complex subunit 7 [K13176]
123809084: U2 spliceosomal RNA [K14277]
123812315: U2 spliceosomal RNA [K14277]
123813269: U2 spliceosomal RNA [K14277]
123813271: U2 spliceosomal RNA [K14277]
123816582: U2 spliceosomal RNA [K14277]
123823755: U2 spliceosomal RNA [K14277]
123823924: U2 spliceosomal RNA [K14277]
123824212: U2 spliceosomal RNA [K14277]
123825055: U2 spliceosomal RNA [K14277]
123825332: U2 spliceosomal RNA [K14277]
123827865: U2 spliceosomal RNA [K14277]
123830147: U2 spliceosomal RNA [K14277]
123832845: U2 spliceosomal RNA [K14277]
123809098: U5 spliceosomal RNA [K14279]
123818577: U5 spliceosomal RNA [K14279]
123823628: U5 spliceosomal RNA [K14279]
123827675: U5 spliceosomal RNA [K14279]
123831368: U5 spliceosomal RNA [K14279]
123832391: U5 spliceosomal RNA [K14279]
123804869: U6 spliceosomal RNA [K14280]
123807829: U6 spliceosomal RNA [K14280]
123810752: U6 spliceosomal RNA [K14280]
123813284: U6 spliceosomal RNA [K14280]
123814609: U6 spliceosomal RNA [K14280]
123815438: U6 spliceosomal RNA [K14280]
123826501: U6 spliceosomal RNA [K14280]
123827843: U6 spliceosomal RNA [K14280]
CASC3 (123817433): protein CASC3 [K14323]
SRSF9 (123821694): serine/arginine-rich splicing factor 9 [K21123]
CWC25 (123817162): pre-mRNA-splicing factor CWC25 [K28450]
YJU2 (123821629): splicing factor YJU2 [K28527]
